A KEGG organism pathway
Organism: Microbacterium sufflavum (Prokaryotes > Bacteria > Actinomycetota > Microbacterium)
The steps and any description are KEGG's general ones. This genome's genes are matched to them by orthology.
Only part of this genome's gene assignments is listed here.

## Reaction sequence 1
1) Pyruvate + Thiamin diphosphate => 2-(alpha-Hydroxyethyl)thiamine diphosphate. Pyruvate + Thiamin diphosphate <=> 2-(alpha-Hydroxyethyl)thiamine diphosphate + CO2 (R00014, EC 1.2.4.1). Catalysed by pyruvate dehydrogenase E1 component: aceE (KV394_14555).
2) 2-(alpha-Hydroxyethyl)thiamine diphosphate + Enzyme N6-(lipoyl)lysine <=> [Dihydrolipoyllysine-residue acetyltransferase] S-acetyldihydrolipoyllysine + Thiamin diphosphate (R03270, EC 1.2.4.1). Catalysed by pyruvate dehydrogenase E1 component: aceE.
3) [Dihydrolipoyllysine-residue acetyltransferase] S-acetyldihydrolipoyllysine => Acetyl-CoA + Enzyme N6-(dihydrolipoyl)lysine. Acetyl-CoA + Enzyme N6-(dihydrolipoyl)lysine <=> CoA + [Dihydrolipoyllysine-residue acetyltransferase] S-acetyldihydrolipoyllysine (R02569, EC 2.3.1.12). Catalysed by pyruvate dehydrogenase E2 component (dihydrolipoyllysine-residue acetyltransferase): sucB (KV394_14425).
* Alternative to steps 1-3: Pyruvate => Acetyl-CoA. Pyruvate + CoA + NAD+ <=> Acetyl-CoA + CO2 + NADH + H+ (R00209, EC 1.2.1.104). Catalysed by pyruvate dehydrogenase E1 component: aceE; dihydrolipoyl dehydrogenase: lpdA (KV394_14420), lpdA (KV394_15865); pyruvate dehydrogenase E2 component (dihydrolipoyllysine-residue acetyltransferase): sucB.
4) Enzyme N6-(dihydrolipoyl)lysine <=> Enzyme N6-(lipoyl)lysine. Enzyme N6-(dihydrolipoyl)lysine + NAD+ <=> Enzyme N6-(lipoyl)lysine + NADH + H+ (R07618, EC 1.8.1.4). Catalysed by dihydrolipoyl dehydrogenase: lpdA.

## Reaction sequence 2
1) Octanoyl-[acp] => [Lipoyl-carrier protein E2]-N6-octanoyl-L-lysine. Octanoyl-[acp] + Lipoyl-carrier protein E2 <=> [Lipoyl-carrier protein E2]-N6-octanoyl-L-lysine + Acyl-carrier protein (R12427, EC 2.3.1.181). Catalysed by lipoyl(octanoyl) transferase: lipB (KV394_13065).
2) [Lipoyl-carrier protein E2]-N6-octanoyl-L-lysine => Enzyme N6-(dihydrolipoyl)lysine. [Lipoyl-carrier protein E2]-N6-octanoyl-L-lysine + [Fe-S] cluster scaffold protein carrying a [4Fe-4S]2+ cluster + 2 S-Adenosyl-L-methionine + 2 Reduced [2Fe-2S] ferredoxin + 8 H+ <=> Enzyme N6-(dihydrolipoyl)lysine + [Fe-S] cluster scaffold protein + 2 Hydrogen sulfide + 4 Fe2+ + 2 L-Methionine + 2 5'-Deoxyadenosine + 2 Oxidized [2Fe-2S] ferredoxin (R12423, EC 2.8.1.8). Catalysed by lipoyl synthase: lipA (KV394_13060).
3) From the substrate of step 1: Octanoyl-[acp] => [Glycine cleavage system H]-N6-octanoyl-L-lysine. Octanoyl-[acp] + Glycine cleavage system H <=> [Glycine cleavage system H]-N6-octanoyl-L-lysine + Acyl-carrier protein (R12428, EC 2.3.1.181). Catalysed by lipoyl(octanoyl) transferase: lipB.
4) [Glycine cleavage system H]-N6-octanoyl-L-lysine => Dihydrolipoylprotein. [Glycine cleavage system H]-N6-octanoyl-L-lysine + [Fe-S] cluster scaffold protein carrying a [4Fe-4S]2+ cluster + 2 S-Adenosyl-L-methionine + 2 Reduced [2Fe-2S] ferredoxin + 8 H+ <=> Dihydrolipoylprotein + [Fe-S] cluster scaffold protein + 2 Hydrogen sulfide + 4 Fe2+ + 2 L-Methionine + 2 5'-Deoxyadenosine + 2 Oxidized [2Fe-2S] ferredoxin (R12424, EC 2.8.1.8). Catalysed by lipoyl synthase: lipA.

## Reaction sequence 3
1) Glycine + Lipoylprotein <=> [Protein]-S8-aminomethyldihydrolipoyllysine + CO2 (R03425, EC 1.4.4.2). Catalysed by glycine cleavage system P protein (glycine dehydrogenase): gcvP (KV394_11030); glycine cleavage system P protein (glycine dehydrogenase) subunit 1: gcvPA (KV394_06750).
2) [Protein]-S8-aminomethyldihydrolipoyllysine + Tetrahydrofolate <=> Dihydrolipoylprotein + 5,10-Methylenetetrahydrofolate + Ammonia (R04125, EC 2.1.2.10). Catalysed by glycine cleavage system T protein (aminomethyltransferase): gcvT (KV394_11020).
3) Dihydrolipoylprotein <=> Lipoylprotein. Dihydrolipoylprotein + NAD+ <=> Lipoylprotein + NADH + H+ (R03815, EC 1.8.1.4). Catalysed by dihydrolipoyl dehydrogenase: lpdA.
4) From the substrate of step 2: Glycine + Tetrahydrofolate => Ammonia + 5,10-Methylenetetrahydrofolate. Glycine + Tetrahydrofolate + NAD+ <=> 5,10-Methylenetetrahydrofolate + Ammonia + CO2 + NADH + H+ (R01221, EC 1.4.1.27). Catalysed by glycine cleavage system P protein (glycine dehydrogenase): gcvP; glycine cleavage system P protein (glycine dehydrogenase) subunit 1: gcvPA; dihydrolipoyl dehydrogenase: lpdA; glycine cleavage system T protein (aminomethyltransferase): gcvT; glycine cleavage system H protein: gcvH (KV394_11025).

## Further reactions
* Links Enzyme N6-(dihydrolipoyl)lysine + 2-Methylpropanoyl-CoA and [Dihydrolipoyllysine-residue (2-methylpropanoyl)transferase] S-(2-methylpropanoyl)dihydrolipoyllysine. 2-Methylpropanoyl-CoA + Enzyme N6-(dihydrolipoyl)lysine <=> CoA + [Dihydrolipoyllysine-residue (2-methylpropanoyl)transferase] S-(2-methylpropanoyl)dihydrolipoyllysine (R02662, EC 2.3.1.168). Catalysed by 2-oxoisovalerate dehydrogenase E2 component (dihydrolipoyl transacylase): KV394_04385.
* Links Enzyme N6-(dihydrolipoyl)lysine + (S)-2-Methylbutanoyl-CoA and [Dihydrolipoyllysine-residue (2-methylpropanoyl)transferase] S-(2-methylbutanoyl)dihydrolipoyllysine. (S)-2-Methylbutanoyl-CoA + Enzyme N6-(dihydrolipoyl)lysine <=> CoA + [Dihydrolipoyllysine-residue (2-methylpropanoyl)transferase] S-(2-methylbutanoyl)dihydrolipoyllysine (R03174, EC 2.3.1.168). Catalysed by 2-oxoisovalerate dehydrogenase E2 component (dihydrolipoyl transacylase): KV394_04385.
* Links Enzyme N6-(dihydrolipoyl)lysine + 3-Methylbutanoyl-CoA and [Dihydrolipoyllysine-residue (2-methylpropanoyl)transferase] S-(3-methylbutanoyl)dihydrolipoyllysine. 3-Methylbutanoyl-CoA + Enzyme N6-(dihydrolipoyl)lysine <=> CoA + [Dihydrolipoyllysine-residue (2-methylpropanoyl)transferase] S-(3-methylbutanoyl)dihydrolipoyllysine (R04097, EC 2.3.1.168). Catalysed by 2-oxoisovalerate dehydrogenase E2 component (dihydrolipoyl transacylase): KV394_04385.
* 2-Oxoglutarate + Thiamin diphosphate => 3-Carboxy-1-hydroxypropyl-ThPP. 2-Oxoglutarate + Thiamin diphosphate <=> 3-Carboxy-1-hydroxypropyl-ThPP + CO2 (R00621, EC 1.2.4.2). Catalysed by multifunctional 2-oxoglutarate metabolism enzyme: KV394_11735.
* 3-Carboxy-1-hydroxypropyl-ThPP + Enzyme N6-(lipoyl)lysine <=> [Dihydrolipoyllysine-residue succinyltransferase] S-succinyldihydrolipoyllysine + Thiamin diphosphate (R03316, EC 1.2.4.2). Catalysed by multifunctional 2-oxoglutarate metabolism enzyme: KV394_11735.
* Links Thiamin diphosphate + 3-Methyl-2-oxobutanoic acid and 2-Methyl-1-hydroxypropyl-ThPP. 3-Methyl-2-oxobutanoic acid + Thiamin diphosphate <=> 2-Methyl-1-hydroxypropyl-ThPP + CO2 (R07599, EC 1.2.4.4). Catalysed by 2-oxoisovalerate dehydrogenase E1 component subunit beta: KV394_13500.
* Links 2-Methyl-1-hydroxypropyl-ThPP + Enzyme N6-(lipoyl)lysine and Thiamin diphosphate + [Dihydrolipoyllysine-residue (2-methylpropanoyl)transferase] S-(2-methylpropanoyl)dihydrolipoyllysine. 2-Methyl-1-hydroxypropyl-ThPP + Enzyme N6-(lipoyl)lysine <=> [Dihydrolipoyllysine-residue (2-methylpropanoyl)transferase] S-(2-methylpropanoyl)dihydrolipoyllysine + Thiamin diphosphate (R07600, EC 1.2.4.4). Catalysed by 2-oxoisovalerate dehydrogenase E1 component subunit beta: KV394_13500.
* Links Thiamin diphosphate + 4-Methyl-2-oxopentanoate and 3-Methyl-1-hydroxybutyl-ThPP. 4-Methyl-2-oxopentanoate + Thiamin diphosphate <=> 3-Methyl-1-hydroxybutyl-ThPP + CO2 (R07601, EC 1.2.4.4). Catalysed by 2-oxoisovalerate dehydrogenase E1 component subunit beta: KV394_13500.
* Links 3-Methyl-1-hydroxybutyl-ThPP + Enzyme N6-(lipoyl)lysine and Thiamin diphosphate + [Dihydrolipoyllysine-residue (2-methylpropanoyl)transferase] S-(3-methylbutanoyl)dihydrolipoyllysine. 3-Methyl-1-hydroxybutyl-ThPP + Enzyme N6-(lipoyl)lysine <=> [Dihydrolipoyllysine-residue (2-methylpropanoyl)transferase] S-(3-methylbutanoyl)dihydrolipoyllysine + Thiamin diphosphate (R07602, EC 1.2.4.4). Catalysed by 2-oxoisovalerate dehydrogenase E1 component subunit beta: KV394_13500.
* Links Thiamin diphosphate + (S)-3-Methyl-2-oxopentanoic acid and 2-Methyl-1-hydroxybutyl-ThPP. (S)-3-Methyl-2-oxopentanoic acid + Thiamin diphosphate <=> 2-Methyl-1-hydroxybutyl-ThPP + CO2 (R07603, EC 1.2.4.4). Catalysed by 2-oxoisovalerate dehydrogenase E1 component subunit beta: KV394_13500.
* Links 2-Methyl-1-hydroxybutyl-ThPP + Enzyme N6-(lipoyl)lysine and Thiamin diphosphate + [Dihydrolipoyllysine-residue (2-methylpropanoyl)transferase] S-(2-methylbutanoyl)dihydrolipoyllysine. 2-Methyl-1-hydroxybutyl-ThPP + Enzyme N6-(lipoyl)lysine <=> [Dihydrolipoyllysine-residue (2-methylpropanoyl)transferase] S-(2-methylbutanoyl)dihydrolipoyllysine + Thiamin diphosphate (R07604, EC 1.2.4.4). Catalysed by 2-oxoisovalerate dehydrogenase E1 component subunit beta: KV394_13500.
* [Dihydrolipoyllysine-residue succinyltransferase] S-succinyldihydrolipoyllysine => Succinyl-CoA + Enzyme N6-(dihydrolipoyl)lysine. Succinyl-CoA + Enzyme N6-(dihydrolipoyl)lysine <=> CoA + [Dihydrolipoyllysine-residue succinyltransferase] S-succinyldihydrolipoyllysine (R02570, EC 2.3.1.61). Catalysed by multifunctional 2-oxoglutarate metabolism enzyme: KV394_11735.

This pathway is Lipoic acid metabolism - Microbacterium sufflavum.
KEGG pathway msuf00785
Class: Metabolism > Metabolism of cofactors and vitamins

## Modules complete in this genome
* Glycine cleavage system (M00621)
* Pyruvate oxidation, pyruvate => acetyl-CoA (M00307)
* Lipoic acid biosynthesis, plants and bacteria, octanoyl-ACP => dihydrolipoyl-E2/H (M00881)
